XMP biosynthesis via de novo pathway in Gordonia humi

Class: Purine metabolism. Proteins placed by automatic annotation (unreviewed entries).

Sub-pathway: XMP from IMP
Step 1 of 1: IMP dehydrogenase (EC 1.1.1.205). Genes: guaB (BKA16_002132, A0A840F5Q7)
  IMP + NAD(+) + H2O = XMP + NADH + H(+) [RHEA:11708]
